Menaquinone biosynthesis in Cohnella abietis

Class: Quinol/quinone metabolism. Proteins placed by automatic annotation (unreviewed entries).

Sub-pathway: menaquinol from 1,4-dihydroxy-2-naphthoate
Step 2 of 2: demethylmenaquinone methyltransferase (EC 2.1.1.163). Genes: menG (KCTCHS21_25940, A0A3T1D5F2)
  a 2-demethylmenaquinol + S-adenosyl-L-methionine = a menaquinol + S-adenosyl-L-homocysteine + H(+) [RHEA:42640]

Not placed at a step:
Member: futalosine hydrolase (EC 3.2.2.26). Genes: mqnB (KCTCHS21_47820, A0A3T1DBA8)
  futalosine + H2O = dehypoxanthine futalosine + hypoxanthine [RHEA:25904]
Member: aminodeoxyfutalosine synthase (EC 2.5.1.120). Genes: mqnE (KCTCHS21_45070, A0A3T1DAV6)
  3-[(1-carboxyvinyl)-oxy]benzoate + S-adenosyl-L-methionine + H2O = 6-amino-6-deoxyfutalosine + hydrogencarbonate + L-methionine + H(+) [RHEA:33075]
Member: cyclic dehypoxanthinyl futalosine synthase (EC 1.21.98.1). Genes: mqnC (KCTCHS21_16170, A0A3T1D2E0)
  dehypoxanthine futalosine + S-adenosyl-L-methionine = cyclic dehypoxanthinylfutalosinate + 5'-deoxyadenosine + L-methionine + H(+) [RHEA:33083]
Member: 5,8-dihydroxy-2-naphthoate synthase (EC 4.1.99.29). Genes: mqnD (KCTCHS21_47830, A0A3T1DBG2)
  cyclic dehypoxanthinylfutalosinate = 1,4-dihydroxy-6-naphthoate + dihydroxyacetone [RHEA:33087]
Member: chorismate dehydratase (EC 4.2.1.151). Genes: mqnA (KCTCHS21_25970, A0A3T1D578)
  chorismate = 3-[(1-carboxyvinyl)-oxy]benzoate + H2O [RHEA:40051]
